A KEGG organism pathway
Organism: Corynebacterium dentalis WGS1543
Genes are placed on KEGG's reference pathway by orthology. The organism may not use every step.
Only part of this genome's gene assignments is listed here.

[Reaction sequence 1 (genes listed for only part of it)]
(1) beta-D-Glucose 6-phosphate => D-Glucono-1,5-lactone 6-phosphate. Reaction R02736 or R10907.
(2) D-Glucono-1,5-lactone 6-phosphate => 6-Phospho-D-gluconate. Reaction R02035.
(3) 6-Phospho-D-gluconate => D-Ribulose 5-phosphate. 6-Phospho-D-gluconate + NADP+ <=> D-Ribulose 5-phosphate + CO2 + NADPH + H+ (R01528, EC 1.1.1.44). Catalysed by 6-phosphogluconate dehydrogenase: gndA (ACF3NM_02455). Alternatively: 6-Phospho-D-gluconate + NAD+ <=> D-Ribulose 5-phosphate + CO2 + NADH + H+ (R10221, EC 1.1.1.343). Catalysed by 6-phosphogluconate dehydrogenase: gndA.

[Further reactions]
- alpha-D-Ribose 1-phosphate <=> D-Ribose 5-phosphate (R01057, EC 5.4.2.2). Catalysed by phosphoglucomutase: pgm (ACF3NM_00495).

The pathway described above: Pentose phosphate pathway - Corynebacterium dentalis WGS1543
KEGG pathway cden00030
Class: Metabolism > Carbohydrate metabolism
